Organism: Vibrio comitans NBRC 102076. Proteins placed by automatic annotation (unreviewed entries).

Sub-pathway: sn-glycerol 3-phosphate from glycerol
Step 1 of 1: glycerol kinase (EC 2.7.1.30). Genes: glpK (VCO01S_19790, A0A4Y3IN13)
  glycerol + ATP = sn-glycerol 3-phosphate + ADP + H(+) [RHEA:21644]

Pathway: glycerol degradation via glycerol kinase pathway (polyol metabolism) in Vibrio comitans NBRC 102076.
